One subsystem of Path2Models BMID000000141575, a genome-scale metabolic model of Drosophila mojavensis: 9 reactions and 7 genes.
The model assigns no subsystems; reactions are grouped by the KEGG pathway of their KEGG reaction, so a group may be only a fragment of its pathway. Arrows are two-way because the pipeline did not curate directions.

1. MNXR59976_i, EC 2.4.1.225
   UDP + MNXM9333 ⇌ alpha-N-Acetyl-D-glucosaminyl-(1->4)-beta-D-glucuronosyl-(1->3)-beta-D-galactosyl-(1->3)-beta-D-galactosyl-(1->4)-beta-D-xylosylproteoglycan + UDP-alpha-D-glucuronate(3-)  (intracellular)
   Genes: sotv [Dmoj_GI20737] or ttv [Dmoj_GI20872]

2. UDP-N-acetyl-D-glucosamine:beta-D-glucuronosyl-(1->3)-beta-D-galactosyl-(1->3)-beta-D-galactosyl-(1->4)-beta-D-xylosyl-proteoglycan, EC 2.4.1.223
   H(+) + UDP + alpha-N-Acetyl-D-glucosaminyl-(1->4)-beta-D-glucuronosyl-(1->3)-beta-D-galactosyl-(1->3)-beta-D-galactosyl-(1->4)-beta-D-xylosylproteoglycan ⇌ UDP-N-acetyl-alpha-D-glucosamine(2-) + 3-beta-D-Glucuronosyl-3-beta-D-galactosyl-4-beta-D-galactosyl-O-beta-D-xylosylprotein  (intracellular)
   Genes: botv [Dmoj_GI18912]

3. UDPglucuronate:3-beta-D-galactosyl-4-beta-D-galactosyl-O-beta-D-xylosylprotein D-glucuronosyltransferase, EC 2.4.1.135
   UDP + 3-beta-D-Glucuronosyl-3-beta-D-galactosyl-4-beta-D-galactosyl-O-beta-D-xylosylprotein ⇌ 3-beta-D-Galactosyl-4-beta-D-galactosyl-O-beta-D-xylosylprotein + UDP-alpha-D-glucuronate(3-)  (intracellular)
   Genes: GlcAT-I [Dmoj_GI16402]

4. MNXR59969_i, EC 2.4.1.134
   UDP + 3-beta-D-Galactosyl-4-beta-D-galactosyl-O-beta-D-xylosylprotein ⇌ UDP-alpha-D-galactose + MNXM9277  (intracellular)
   Genes: beta3GalTII [Dmoj_GI17485]

5. MNXR59968_i, EC 2.4.1.133
   UDP + MNXM9277 ⇌ UDP-alpha-D-galactose + D-Xylosylprotein  (intracellular)
   Genes: beta4GalT7 [Dmoj_GI22222]

6. MNXR59967_i, EC 2.4.2.26
   H(+) + UDP + D-Xylosylprotein ⇌ UDP-alpha-D-xylose + Protein serine  (intracellular)
   Genes: oxt [Dmoj_GI12152]

7. MNXR61388_i, EC 2.4.1.225
   UDP + MNXM97345 ⇌ MNXM13392 + UDP-alpha-D-glucuronate(3-)  (intracellular)
   Genes: sotv [Dmoj_GI20737] or ttv [Dmoj_GI20872]

8. MNXR59977_i, EC 2.4.1.224
   UDP-N-acetyl-alpha-D-glucosamine(2-) + MNXM9333 ⇌ MNXM13392 + UDP  (intracellular)
   Genes: botv [Dmoj_GI18912]

9. MNXR61389_i, EC 2.4.1.224
   UDP + MNXM97623 ⇌ UDP-N-acetyl-alpha-D-glucosamine(2-) + MNXM97345  (intracellular)
   Genes: sotv [Dmoj_GI20737] or ttv [Dmoj_GI20872]

Genes: GlcAT-I, oxt, beta4GalT7, beta3GalTII, botv, sotv, ttv

Subsystem: Glycosaminoglycan biosynthesis - heparan sulfate / heparin